Organism: Homo sapiens

Components:
1. PDE7A (High affinity 3',5'-cyclic-AMP phosphodiesterase 7A, UniProt Q13946)
2. UBXN11 (UBX domain-containing protein 11, UniProt Q5T124)

hu.MAP: huMAP3_04848.1
Evidence: machine learning method evidence used in automatic assertion (ECO:0008004)

Complex: Predicted complex PDE7A-UBXN11
Complex Portal accession: CPX-14478